Organism: Desulfuromonas acetoxidans DSM 684. Proteins placed by automatic annotation (unreviewed entries).

Sub-pathway: L-threonine from L-aspartate
Step 1 of 5: aspartate kinase (EC 2.7.2.4). Genes: Dace_0535 (Q1JY31)
  L-aspartate + ATP = 4-phospho-L-aspartate + ADP [RHEA:23776]
Step 2 of 5: aspartate-semialdehyde dehydrogenase (EC 1.2.1.11). Genes: Dace_1938 (Q1K344)
  L-aspartate 4-semialdehyde + phosphate + NADP(+) = 4-phospho-L-aspartate + NADPH + H(+) [RHEA:24284]
Step 3 of 5: homoserine dehydrogenase (EC 1.1.1.3). Genes: Dace_2216 (Q1K0M5)
  L-homoserine + NADP(+) = L-aspartate 4-semialdehyde + NADPH + H(+) [RHEA:15761]
Step 5 of 5: threonine synthase (EC 4.2.3.1). Genes: Dace_2294 (Q1K0E7)
  O-phospho-L-homoserine + H2O = L-threonine + phosphate [RHEA:10840]

Pathway: L-threonine biosynthesis (amino-acid biosynthesis) in Desulfuromonas acetoxidans DSM 684.
